Protoheme biosynthesis in Lipomyces starkeyi NRRL Y-11557

Class: Porphyrin-containing compound metabolism. Proteins placed by automatic annotation (unreviewed entries).

Sub-pathway: protoheme from protoporphyrin-IX
Step 1 of 1: protoporphyrin ferrochelatase (EC 4.98.1.1). Genes: LIPSTDRAFT_74247 (A0A1E3PZT3)
  heme b + 2 H(+) = protoporphyrin IX + Fe(2+) [RHEA:22584]
